Organism: Streptomyces roseus. Proteins placed by automatic annotation (unreviewed entries).

Sub-pathway: (S)-ureidoglycolate from allantoate (aminidohydrolase route)
Step 1 of 1: allantoicase (EC 3.5.3.4). Genes: alc (ACS04_21770, A0A0J6XMA1)
  allantoate + H2O = (S)-ureidoglycolate + urea [RHEA:11016]

Pathway: (S)-allantoin degradation (nitrogen metabolism) in Streptomyces roseus.
